A KEGG organism pathway
Organism: Alysiella crassa (Prokaryotes > Bacteria > Betaproteobacteria > Alysiella)
The steps and any description are KEGG's general ones. This genome's genes are matched to them by orthology.

Genes:
rpsB (LVJ80_05775): 30S ribosomal protein S2 [K02967]
rpsC (LVJ80_02450): 30S ribosomal protein S3 [K02982]
rpsE (LVJ80_02620): 30S ribosomal protein S5 [K02988]
rpsF (LVJ80_09365): 30S ribosomal protein S6 [K02990]
rpsG (LVJ80_02505): 30S ribosomal protein S7 [K02992]
rpsH (LVJ80_02605): 30S ribosomal protein S8 [K02994]
rpsI (LVJ80_00970): 30S ribosomal protein S9 [K02996]
rpsK (LVJ80_02655): 30S ribosomal protein S11 [K02948]
rpsL (LVJ80_02510): 30S ribosomal protein S12 [K02950]
rpsM (LVJ80_02650): 30S ribosomal protein S13 [K02952]
rpsN (LVJ80_02600): 30S ribosomal protein S14 [K02954]
rpsO (LVJ80_14745): 30S ribosomal protein S15 [K02956]
rpsP (LVJ80_05090): 30S ribosomal protein S16 [K02959]
rpsQ (LVJ80_02465): 30S ribosomal protein S17 [K02961]
rpsR (LVJ80_09355): 30S ribosomal protein S18 [K02963]
rpsS (LVJ80_02440): 30S ribosomal protein S19 [K02965]
rpsT (LVJ80_12605): 30S ribosomal protein S20 [K02968]
rpsU (LVJ80_00040): 30S ribosomal protein S21 [K02970]
rplA (LVJ80_02235): 50S ribosomal protein L1 [K02863]
rplB (LVJ80_02435): 50S ribosomal protein L2 [K02886]
rplC (LVJ80_02420): 50S ribosomal protein L3 [K02906]
rplD (LVJ80_02425): 50S ribosomal protein L4 [K02926]
rplE (LVJ80_02595): 50S ribosomal protein L5 [K02931]
rplF (LVJ80_02610): 50S ribosomal protein L6 [K02933]
rplL (LVJ80_02245): 50S ribosomal protein L7/L12 [K02935]
rplI (LVJ80_09350): 50S ribosomal protein L9 [K02939]
rplJ (LVJ80_02240): 50S ribosomal protein L10 [K02864]
rplK (LVJ80_02230): 50S ribosomal protein L11 [K02867]
rplM (LVJ80_00965): 50S ribosomal protein L13 [K02871]
rplN (LVJ80_02585): 50S ribosomal protein L14 [K02874]
rplO (LVJ80_02630): 50S ribosomal protein L15 [K02876]
rplP (LVJ80_02455): 50S ribosomal protein L16 [K02878]
rplQ (LVJ80_02670): 50S ribosomal protein L17 [K02879]
rplR (LVJ80_02615): 50S ribosomal protein L18 [K02881]
rplS (LVJ80_05105): 50S ribosomal protein L19 [K02884]
rplT (LVJ80_11270): 50S ribosomal protein L20 [K02887]
rplU (LVJ80_02020): 50S ribosomal protein L21 [K02888]
rplV (LVJ80_02445): 50S ribosomal protein L22 [K02890]
rplW (LVJ80_02430): 50S ribosomal protein L23 [K02892]
rplX (LVJ80_02590): 50S ribosomal protein L24 [K02895]
LVJ80_13570: 50S ribosomal protein L25/general stress protein Ctc [K02897]
rpmA (LVJ80_02025): 50S ribosomal protein L27 [K02899]
rpmB (LVJ80_04020): 50S ribosomal protein L28 [K02902]
rpmC (LVJ80_02460): 50S ribosomal protein L29 [K02904]
rpmD (LVJ80_02625): 50S ribosomal protein L30 [K02907]
LVJ80_00605: type B 50S ribosomal protein L31 [K02909]
rpmE (LVJ80_02705): 50S ribosomal protein L31 [K02909]
rpmF (LVJ80_02900): 50S ribosomal protein L32 [K02911]
rpmG (LVJ80_04025): 50S ribosomal protein L33 [K02913]
rpmH (LVJ80_04890): 50S ribosomal protein L34 [K02914]
rpmI (LVJ80_11265): 50S ribosomal protein L35 [K02916]
ykgO (LVJ80_00610): type B 50S ribosomal protein L36 [K02919]
rpmJ (LVJ80_02645): 50S ribosomal protein L36 [K02919]
LVJ80_01745: 23S ribosomal RNA [K01980]
rrf (LVJ80_01740): 5S ribosomal RNA [K01985]

The pathway described above: Ribosome - Alysiella crassa
KEGG pathway acrs03010
Class: Genetic Information Processing > Translation
